RPL7: predicted functional interactions
Reactome functional interaction network. Organism: Homo sapiens.

RPL7 has a predicted functional interaction (classifier score) with BOP1 (0.90), BRIX1 (0.93), DDX18 (0.88), DDX21 (0.93), DKC1 (0.95), DRG1 (0.89), EBNA1BP2 (0.95), EIF3C (0.92), EIF3H (0.88), EIF5A (0.94), EIF6 (0.97), FBL (0.97), GTPBP4 (0.96), HSPA8 (0.90), IPO5 (0.90), KRR1 (0.89), LARS1 (0.88), LYAR (0.88), MRPL13 (0.91), NHP2 (0.88), NOC4L (0.89), NOP2 (0.96), NOP53 (0.89), NOP56 (0.95), NOP58 (0.93), NPM1 (0.96), NSA2 (0.97), PA2G4 (0.96), PABPC4 (0.93), PES1 (0.89), RACK1 (0.99), RPL10L (0.98), RPL26L1 (0.99), RPL36AL (0.99), RPL39L (0.93), RPL3L (0.97), RPLP0P6 (0.99), RPS26P11 (0.93), RPS27L (0.95), RPS4Y2 (0.93), RRP1B (0.93), RRS1 (0.92), RSL24D1 (0.97), SERBP1 (0.94), SURF6 (0.89), TMA16 (0.89), TUFM (0.89), UTP23 (0.89), WDR12 (0.89), ZNF622 (0.92).